Pathway: Glycine, serine and threonine metabolism - Cylindrospermum stagnale
KEGG pathway csg00260
Organism: Cylindrospermum stagnale (Prokaryotes > Bacteria > Cyanobacteriota > Cylindrospermum)
Derived from the reference map by orthology, which does not show that the pathway is active here.
Class: Metabolism > Amino acid metabolism

Serine is derived from 3-phospho-D-glycerate, an intermediate of glycolysis, and glycine is derived from serine. Threonine is an essential amino acid, which animals cannot synthesize. In bacteria and plants, threonine is derived from aspartate.

## Threonine biosynthesis, aspartate => homoserine => threonine (module M00018, complete in this genome)
(1) L-Aspartate => 4-Phospho-L-aspartate. ATP + L-Aspartate <=> ADP + 4-Phospho-L-aspartate (R00480, EC 2.7.2.4). Catalysed by aspartate kinase: Cylst_2717.
(2) 4-Phospho-L-aspartate => L-Aspartate 4-semialdehyde. L-Aspartate 4-semialdehyde + Orthophosphate + NADP+ <=> 4-Phospho-L-aspartate + NADPH + H+ (R02291, EC 1.2.1.11). Catalysed by aspartate-semialdehyde dehydrogenase: Cylst_0253.
(3) L-Aspartate 4-semialdehyde <=> L-Homoserine. L-Homoserine + NAD+ <=> L-Aspartate 4-semialdehyde + NADH + H+ (R01773, EC 1.1.1.3). Catalysed by homoserine dehydrogenase: Cylst_3488. Alternatively: L-Homoserine + NADP+ <=> L-Aspartate 4-semialdehyde + NADPH + H+ (R01775, EC 1.1.1.3). Catalysed by homoserine dehydrogenase: Cylst_3488.
(4) L-Homoserine => O-Phospho-L-homoserine. ATP + L-Homoserine <=> ADP + O-Phospho-L-homoserine (R01771, EC 2.7.1.39). Catalysed by homoserine kinase: Cylst_3092.
(5) O-Phospho-L-homoserine => L-Threonine. O-Phospho-L-homoserine + H2O <=> L-Threonine + Orthophosphate (R01466, EC 4.2.3.1). Catalysed by threonine synthase: Cylst_0563, Cylst_1257.

## Glycine cleavage system (module M00621, complete in this genome)
(1) Glycine + Lipoylprotein <=> [Protein]-S8-aminomethyldihydrolipoyllysine + CO2 (R03425, EC 1.4.4.2). Catalysed by glycine cleavage system P protein (glycine dehydrogenase): Cylst_4457.
(2) [Protein]-S8-aminomethyldihydrolipoyllysine + Tetrahydrofolate <=> Dihydrolipoylprotein + 5,10-Methylenetetrahydrofolate + Ammonia (R04125, EC 2.1.2.10). Catalysed by glycine cleavage system T protein (aminomethyltransferase): Cylst_4459.
(3) Dihydrolipoylprotein => Lipoylprotein. Dihydrolipoylprotein + NAD+ <=> Lipoylprotein + NADH + H+ (R03815, EC 1.8.1.4). Catalysed by dihydrolipoyl dehydrogenase: Cylst_1946.
(4) From the substrate of step 2: Glycine + Tetrahydrofolate => Ammonia + 5,10-Methylenetetrahydrofolate. Glycine + Tetrahydrofolate + NAD+ <=> 5,10-Methylenetetrahydrofolate + Ammonia + CO2 + NADH + H+ (R01221, EC 1.4.1.27). Catalysed by glycine cleavage system P protein (glycine dehydrogenase): Cylst_4457; dihydrolipoyl dehydrogenase: Cylst_1946; glycine cleavage system T protein (aminomethyltransferase): Cylst_4459; glycine cleavage system H protein: Cylst_4458.

## Cysteine biosynthesis, homocysteine + serine => cysteine (module M00338, complete in this genome)
(1) L-Serine + L-Homocysteine => L-Cystathionine. L-Serine + L-Homocysteine <=> L-Cystathionine + H2O (R01290, EC 4.2.1.22). Catalysed by cystathionine beta-synthase: Cylst_0490.
(2) L-Cystathionine <=> L-Cysteine. L-Cystathionine + H2O <=> L-Cysteine + Ammonia + 2-Oxobutanoate (R01001, EC 4.4.1.1). Catalysed by cystathionine gamma-lyase: Cylst_0489.

## Further reactions
* L-Aspartate 4-semialdehyde => L-2,4-Diaminobutanoate. L-Glutamate + L-Aspartate 4-semialdehyde <=> 2-Oxoglutarate + L-2,4-Diaminobutanoate (R06977, EC 2.6.1.76). Catalysed by diaminobutyrate-2-oxoglutarate transaminase: Cylst_1528.
* Glycine <=> L-Serine. 5,10-Methylenetetrahydrofolate + Glycine + H2O <=> Tetrahydrofolate + L-Serine (R00945, EC 2.1.2.1). Catalysed by glycine hydroxymethyltransferase: Cylst_3198.
* L-Serine => Pyruvate. L-Serine <=> Pyruvate + Ammonia (R00220, EC 4.3.1.19). Catalysed by threonine dehydratase: Cylst_1580.
* 3-Phospho-D-glycerate <=> 3-Phosphonooxypyruvate. 3-Phospho-D-glycerate + NAD+ <=> 3-Phosphonooxypyruvate + NADH + H+ (R01513, EC 1.1.1.95). Catalysed by D-3-phosphoglycerate dehydrogenase / 2-oxoglutarate reductase: Cylst_2051.
* L-Threonine <=> Glycine. L-Threonine <=> Glycine + Acetaldehyde (R00751, EC 4.1.2.48). Catalysed by threonine aldolase: Cylst_1260.
* Aminoacetone => Methylglyoxal. Aminoacetone + H2O + Oxygen <=> Methylglyoxal + Ammonia + Hydrogen peroxide (R02529, EC 1.4.3.21). Catalysed by primary-amine oxidase: Cylst_6183.
* Glycine <=> Glyoxylate. Glycine + 2-Oxoglutarate <=> Glyoxylate + L-Glutamate (R00372, EC 2.6.1.44). Catalysed by alanine-glyoxylate transaminase / serine-glyoxylate transaminase / serine-pyruvate transaminase: Cylst_2419.
* Glycine <=> L-Allothreonine. L-Allothreonine <=> Glycine + Acetaldehyde (R06171, EC 4.1.2.48). Catalysed by threonine aldolase: Cylst_1260.
* L-Allothreonine => L-2-Amino-3-oxobutanoic acid. L-Allothreonine + NADP+ <=> L-2-Amino-3-oxobutanoic acid + NADPH + H+ (R10851, EC 1.1.1.381). Catalysed by 3-hydroxy acid dehydrogenase / malonic semialdehyde reductase: Cylst_4065.
* L-Threonine => 2-Oxobutanoate. L-Threonine <=> 2-Oxobutanoate + Ammonia (R00996, EC 4.3.1.19). Catalysed by threonine dehydratase: Cylst_1580.
* L-Serine <=> Hydroxypyruvate. L-Serine + Pyruvate <=> Hydroxypyruvate + L-Alanine (R00585, EC 2.6.1.51). Catalysed by alanine-glyoxylate transaminase / serine-glyoxylate transaminase / serine-pyruvate transaminase: Cylst_2419.
* L-Serine <=> Glycine. L-Serine + Glyoxylate <=> Hydroxypyruvate + Glycine (R00588, EC 2.6.1.45). Catalysed by alanine-glyoxylate transaminase / serine-glyoxylate transaminase / serine-pyruvate transaminase: Cylst_2419.
* L-Serine => L-Cysteine. L-Serine + Hydrogen sulfide <=> L-Cysteine + H2O (R00891, EC 4.2.1.22). Catalysed by cystathionine beta-synthase: Cylst_0490.
* L-Serine => L-Tryptophan. L-Serine + Indoleglycerol phosphate <=> L-Tryptophan + D-Glyceraldehyde 3-phosphate + H2O (R02722, EC 4.2.1.20). Catalysed by tryptophan synthase alpha chain: Cylst_2321; tryptophan synthase beta chain: Cylst_1966.
* D-Glycerate => 3-Phospho-D-glycerate. ATP + D-Glycerate <=> ADP + 3-Phospho-D-glycerate (R01514, EC 2.7.1.31). Catalysed by D-glycerate 3-kinase: Cylst_3319.
* 2-Phospho-D-glycerate <=> 3-Phospho-D-glycerate (R01518, EC 5.4.2.12). Catalysed by 2,3-bisphosphoglycerate-independent phosphoglycerate mutase: Cylst_3012.

## Modules complete in this genome
* Cysteine biosynthesis, homocysteine + serine => cysteine (M00338)
* Threonine biosynthesis, aspartate => homoserine => threonine (M00018)
* Glycine cleavage system (M00621)
